L-lysine biosynthesis via DAP pathway in Paracoccus tibetensis

Class: Amino-acid biosynthesis. Proteins placed by automatic annotation (unreviewed entries).

Sub-pathway: (S)-tetrahydrodipicolinate from L-aspartate
Step 1 of 4: aspartate kinase (EC 2.7.2.4). Genes: SAMN05660710_00050 (A0A1G5B981)
  L-aspartate + ATP = 4-phospho-L-aspartate + ADP [RHEA:23776]
Step 2 of 4: aspartate-semialdehyde dehydrogenase (EC 1.2.1.11). Genes: asd (SAMN05660710_01182, A0A1G5EQ18)
  L-aspartate 4-semialdehyde + phosphate + NADP(+) = 4-phospho-L-aspartate + NADPH + H(+) [RHEA:24284]
Step 3 of 4: 4-hydroxy-tetrahydrodipicolinate synthase (EC 4.3.3.7). Genes: dapA (SAMN05660710_01815, A0A1G5GKJ4)
  L-aspartate 4-semialdehyde + pyruvate = (2S,4S)-4-hydroxy-2,3,4,5-tetrahydrodipicolinate + H2O + H(+) [RHEA:34171]
Step 4 of 4: 4-hydroxy-tetrahydrodipicolinate reductase (EC 1.17.1.8). Genes: dapB (SAMN05660710_01190, A0A1G5ERF2)
  (S)-2,3,4,5-tetrahydrodipicolinate + NADP(+) + H2O = (2S,4S)-4-hydroxy-2,3,4,5-tetrahydrodipicolinate + NADPH + H(+) [RHEA:35331]
  (S)-2,3,4,5-tetrahydrodipicolinate + NAD(+) + H2O = (2S,4S)-4-hydroxy-2,3,4,5-tetrahydrodipicolinate + NADH + H(+) [RHEA:35323]

Sub-pathway: LL-2,6-diaminopimelate from (S)-tetrahydrodipicolinate (succinylase route)
Step 1 of 3: 2,3,4,5-tetrahydropyridine-2,6-dicarboxylate N-succinyltransferase (EC 2.3.1.117). Genes: dapD (SAMN05660710_00972, A0A1G5E717)
  (S)-2,3,4,5-tetrahydrodipicolinate + succinyl-CoA + H2O = (S)-2-succinylamino-6-oxoheptanedioate + CoA [RHEA:17325]
Step 3 of 3: succinyl-diaminopimelate desuccinylase (EC 3.5.1.18). Genes: dapE (SAMN05660710_01707, A0A1G5GEW8)
  N-succinyl-(2S,6S)-2,6-diaminopimelate + H2O = (2S,6S)-2,6-diaminopimelate + succinate [RHEA:22608]

Sub-pathway: DL-2,6-diaminopimelate from LL-2,6-diaminopimelate
Step 1 of 1: diaminopimelate epimerase (EC 5.1.1.7). Genes: dapF (SAMN05660710_01265, A0A1G5EWM6)
  (2S,6S)-2,6-diaminopimelate = meso-2,6-diaminopimelate [RHEA:15393]

Sub-pathway: L-lysine from DL-2,6-diaminopimelate
Step 1 of 1: diaminopimelate decarboxylase (EC 4.1.1.20). Genes: lysA (SAMN05660710_01684, A0A1G5GCZ7)
  meso-2,6-diaminopimelate + H(+) = L-lysine + CO2 [RHEA:15101]
